Folate metabolism in Dolosigranulum pigrum ATCC 51524
Subsystem of AGORA2 Dolosigranulum pigrum ATCC 51524, a genome-scale metabolic model of Dolosigranulum pigrum ATCC 51524, version 2.01. It holds 18 reactions and 11 genes.

- Dihydroneopterin => 2-Amino-4-hydroxy-6-hydroxymethyl-7,8-dihydropteridine + glycolaldehyde in the cytosol. dihydroneopterin aldolase (EC 4.1.2.25), encoded by HMPREF9703_RS02085. MetaNetX MNXR1567.
- 2-Amino-4-hydroxy-6-hydroxymethyl-7,8-dihydropteridine + 4-Aminobenzoate => Dihydropteroate + H2O in the cytosol. dihydropteroate synthase (EC 2.5.1.15), encoded by HMPREF9703_RS04250. MetaNetX MNXR1587.
- ATP + Dihydropteroate + L-glutamate => ADP + 7,8-Dihydrofolate + H+ + phosphate in the cytosol. dihydrofolate synthase (EC 6.3.2.12), encoded by (HMPREF9703_RS02665 or HMPREF9703_RS02095) and (HMPREF9703_RS02665 or HMPREF9703_RS02095). MetaNetX MNXR32670.
- 7,8-Dihydrofolate + NADP+ <=> Folate + NADPH in the cytosol. dihydrofolate reductase (EC 1.5.1.3), encoded by HMPREF9703_RS05780. MetaNetX MNXR2269.
- 7,8-Dihydrofolate + H+ + NADPH <=> NADP+ + 5,6,7,8-Tetrahydrofolate in the cytosol. Dihydrofolate Reductase (EC 1.5.1.3), encoded by HMPREF9703_RS05780. Rhea 15012; KEGG R00939; MetaNetX MNXR97401.
- ATP + L-glutamate + 5,6,7,8-Tetrahydrofolate => ADP + H+ + phosphate + Tetrahydrofolyl-[Glu](2) in the cytosol. TetrahydrofolateL-glutamate gamma-ligase (ADP-forming) (EC 6.3.2.17), encoded by (HMPREF9703_RS02095 or HMPREF9703_RS02665) and (HMPREF9703_RS02665 or HMPREF9703_RS02095). MetaNetX MNXR82872.
- ATP + Formate + 5,6,7,8-Tetrahydrofolate => 10-Formyltetrahydrofolate + ADP + phosphate in the cytosol. Formate-Tetrahydrofolate Ligase (EC 6.3.2.17), encoded by HMPREF9703_RS02335. MetaNetX MNXR2319.
- 10-Formyltetrahydrofolate + ATP + 4 L-glutamate => 10-formyltetrahydrofolate-[Glu](5) + ADP + 3 H2O + H+ + phosphate in the cytosol. Folylpolyglutamate Synthetase (10Fthf) (EC 6.3.2.17), encoded by (HMPREF9703_RS02095 or HMPREF9703_RS02665) and (HMPREF9703_RS02665 or HMPREF9703_RS02095). MetaNetX MNXR81305.
- H2O + 5,10-Methenyltetrahydrofolate <=> 10-Formyltetrahydrofolate + H+ in the cytosol. Methenyltetrahydrofolate Cyclohydrolase (EC 3.5.4.9), encoded by HMPREF9703_RS02335 or (HMPREF9703_RS02330 and HMPREF9703_RS02330). Rhea 23703; KEGG R01655; MetaNetX MNXR101748.
- 2-Amino-4-hydroxy-6-hydroxymethyl-7,8-dihydropteridine + ATP => 2-Amino-4-hydroxy-6-hydroxymethyl-7,8-dihydropteridine diphosphate + AMP + H+ in the cytosol. 2-amino-4-hydroxy-6-hydroxymethyldihydropteridine diphosphokinase (EC 2.7.6.3), encoded by HMPREF9703_RS01900. MetaNetX MNXR55638.
- 2-Amino-4-hydroxy-6-hydroxymethyl-7,8-dihydropteridine diphosphate + 4-Aminobenzoate => Dihydropteroate + Diphosphate in the cytosol. dihydropteroate synthase (EC 2.5.1.15), encoded by HMPREF9703_RS04250. MetaNetX MNXR69004.
- 5-formyltetrahydrofolate(2-) + ATP => ADP + 5,10-Methenyltetrahydrofolate + phosphate in the cytosol. 5-Formethyltetrahydrofolate Cyclo-Ligase (EC 6.3.3.2), encoded by HMPREF9703_RS02325. Rhea 10491; KEGG R02301; MetaNetX MNXR99668.
- 5,10-Methylenetetrahydrofolate + NADP+ <=> 5,10-Methenyltetrahydrofolate + NADPH in the cytosol. Methylenetetrahydrofolate Dehydrogenase (NADP) (EC 1.5.1.5), encoded by HMPREF9703_RS02330 and HMPREF9703_RS02330. Rhea 22815; KEGG R01220; MetaNetX MNXR101749.
- 5-Methyltetrahydrofolate + NADP+ <=> 2 H+ + 5,10-Methylenetetrahydrofolate + NADPH in the cytosol. methylenetetrahydrofolate reductase NADPH2 (EC 1.5.1.20), encoded by HMPREF9703_RS00405. MetaNetX MNXR3645.
- GTP + H2O => Formamidopyrimidine nucleoside triphosphate in the cytosol. GTP 7, 8-8, 9-Dihydrolase (EC 3.5.4.16), encoded by HMPREF9703_RS02090. MetaNetX MNXR2834.
- Formamidopyrimidine nucleoside triphosphate + H2O => 2,5-Diaminopyrimidine nucleoside triphosphate + Formate + H+ in the cytosol. Formamidopyrimidine Nucleoside Triphosphate 7, 8-8, 9-Dihydrolase (EC 3.5.4.16), encoded by HMPREF9703_RS02090. MetaNetX MNXR85297.
- 2,5-Diaminopyrimidine nucleoside triphosphate => 2,5-Diamino-6-(5-triphosphoryl-3,4-trihydroxy-2-oxopentyl)- amino-4-oxopyrimidine in the cytosol. GTP 7, 8-8, 9-Dihydrolase (EC 3.5.4.16), encoded by HMPREF9703_RS02090. MetaNetX MNXR74388.
- 7,8-dihydroneopterin 3-triphosphate(4-) + H2O => 2,5-Diamino-6-(5-triphosphoryl-3,4-trihydroxy-2-oxopentyl)- amino-4-oxopyrimidine in the cytosol. 2-Amino-4-Hydroxy-6- (Erythro-1, 2, 3-Trihydroxypropyl) Dihydropteridine Triphosphate 7, 8-8, 9-Dihydrolase (EC 3.5.4.16), encoded by HMPREF9703_RS02090. MetaNetX MNXR74304.